Iron-sulfur cluster biosynthesis in Neisseria iguanae

Class: Cofactor biosynthesis. Proteins placed by automatic annotation (unreviewed entries).

Member: cysteine desulfurase (EC 2.8.1.7). Genes: iscS (C7N83_07460, A0A2P7U022)
  (sulfur carrier)-H + L-cysteine = (sulfur carrier)-SH + L-alanine [RHEA:43892]
